XMP biosynthesis via de novo pathway in Flavobacterium subsaxonicum WB 4.1-42 = DSM 21790

Class: Purine metabolism. Proteins placed by automatic annotation (unreviewed entries).

Sub-pathway: XMP from IMP
Step 1 of 1: IMP dehydrogenase (EC 1.1.1.205). Genes: guaB (Q766_07225, A0A0A2MZV8)
  IMP + NAD(+) + H2O = XMP + NADH + H(+) [RHEA:11708]
